One subsystem of EMBL GEMs Actinotalea ferrariae CF5 4, a genome-scale metabolic model of Actinotalea ferrariae CF5 4: 7 reactions and 3 genes.
The model file names no subsystems; reactions are grouped by the subsystem or pathway that their identifiers have in BiGG, VMH, KEGG or MetaCyc, so a group may be only a fragment of its pathway.

1. FMNH2 dependent monooxygenase
   Reduced FMN + O2 + Taurine => Aminoacetaldehyde + FMN + H+ + H2O + Sulfite  (cytosol)
   Genes: WP_052022469.1

2. Sulfite reductase (NADPH2), EC 1.8.1.2
   5 H+ + 3 NADPH + Sulfite => 3 H2O + Hydrogen sulfide + 3 NADP+  (cytosol)

3. Thiosulfate Reductase, EC 2.8.1.3
   2 Reduced glutathione + Thiosulfate <=> Oxidized glutathione + Hydrogen sulfide + Sulfite  (cytosol)

4. MSHAMID
   H2O + Bimane conjugated mycothiol (mtb) => 1D-myo-inositol 2-deoxy-D-glucopyranoside + Acetyl-cystine-bimane  (cytosol)
   Genes: WP_034226131.1

5. Mycothiol synthase
   Acetyl-CoA + Cys-1D-myo-inositol 2-deoxy-D-glucopyranoside => CoA + Mycothiol (reduced)  (cytosol)
   Genes: WP_034223627.1

6. Metanesulfonate reductase  NADPH2, EC 1.8.2.2
   3 H2O + 3 NADP+ + Methanethiol <=> 4 H+ + Methanesulfonate + 3 NADPH  (cytosol)

7. Sulfite reductase (menaquinol) periplasmic
   3 Menaquinol 8 [cytosol] + 2 H+ [periplasm] + Sulfite [periplasm] => 3 Menaquinone 8 [cytosol] + 3 H2O [periplasm] + Hydrogen sulfide [periplasm]

Genes: WP_052022469.1, WP_034226131.1, WP_034223627.1

Subsystem: Sulfur metabolism